DTDP-L-rhamnose biosynthesis in Modestobacter caceresii

Class: Carbohydrate biosynthesis. Proteins placed by automatic annotation (unreviewed entries).

Other members. Genes: IN07_03920 (A0A098YCG9)
